Peptidoglycan recycling in Deinococcus deserti VCD115

Class: Cell wall biogenesis. Proteins placed by automatic annotation (unreviewed entries).

Member: anhydro-N-acetylmuramic acid kinase (EC 2.7.1.170). Genes: anmK (Deide_2p00310, C1D2P7)
  1,6-anhydro-N-acetyl-beta-muramate + ATP + H2O = N-acetyl-D-muramate 6-phosphate + ADP + H(+) [RHEA:24952]
